Protein glycosylation in Struthidea cinerea

Class: Protein modification. Proteins placed by automatic annotation (unreviewed entries).

Member: alpha-1,3-mannosyl-glycoprotein 2-beta-N-acetylglucosaminyltransferase (EC 2.4.1.101). Genes: Mgat1 (STRCIN_R15074, A0A7K8FZ59)
  N(4)-(alpha-D-Man-(1->3)-[alpha-D-Man-(1->3)-[alpha-D-Man-(1->6)]-alpha-D-Man-(1->6)]-beta-D-Man-(1->4)-beta-D-GlcNAc-(1->4)-beta-D-GlcNAc)-L-asparaginyl-[protein] (N-glucan mannose isomer 5A1,2) + UDP-N-acetyl-alpha-D-glucosamine = N(4)-{beta-D-GlcNAc-(1->2)-alpha-D-Man-(1->3)-[alpha-D-Man-(1->3)-[alpha-D-Man-(1->6)]-alpha-D-Man-(1->6)]-beta-D-Man-(1->4)-beta-D-GlcNAc-(1->4)-beta-D-GlcNAc}-L-asparaginyl-[protein] + UDP + H(+) [RHEA:11456]
Member: glycoprotein 6-alpha-L-fucosyltransferase (EC 2.4.1.68). Genes: Fut8 (STRCIN_R11226, A0A7K8FA27)
  N(4)-{beta-D-GlcNAc-(1->2)-alpha-D-Man-(1->3)-[beta-D-GlcNAc-(1->2)-alpha-D-Man-(1->6)]-beta-D-Man-(1->4)-beta-D-GlcNAc-(1->4)-beta-D-GlcNAc}-L-asparaginyl-[protein] + GDP-beta-L-fucose = an N(4)-{beta-D-GlcNAc-(1->2)-alpha-D-Man-(1->3)-[beta-D-GlcNAc-(1->2)-alpha-D-Man-(1->6)]-beta-D-Man-(1->4)-beta-D-GlcNAc-(1->4)-[alpha-L-Fuc-(1->6)]-beta-D-GlcNAc}-L-asparaginyl-[protein] + GDP + H(+) [RHEA:12985]
Member: UDP-N-acetylglucosamine--dolichyl-phosphate N-acetylglucosaminephosphotransferase (EC 2.7.8.15). Genes: Dpagt1 (STRCIN_R04911, A0A7K8F8E1)
  a di-trans,poly-cis-dolichyl phosphate + UDP-N-acetyl-alpha-D-glucosamine = an N-acetyl-alpha-D-glucosaminyl-diphospho-di-trans,poly-cis-dolichol + UMP [RHEA:13289]
Member: dolichyldiphosphatase (EC 3.6.1.43). Genes: Dolpp1 (STRCIN_R00363, A0A7K8FJ07)
  a di-trans,poly-cis-dolichyl diphosphate + H2O = a di-trans,poly-cis-dolichyl phosphate + phosphate + H(+) [RHEA:14385]
Member: xylosylprotein 4-beta-galactosyltransferase (EC 2.4.1.133). Genes: B4galt7 (STRCIN_R07903, A0A7K8F2V4)
  3-O-(beta-D-xylosyl)-L-seryl-[protein] + UDP-alpha-D-galactose = 3-O-(beta-D-galactosyl-(1->4)-beta-D-xylosyl)-L-seryl-[protein] + UDP + H(+) [RHEA:15297]
Member: N-acetylgalactosaminide beta-1,3-galactosyltransferase (EC 2.4.1.122). Genes: C1galt1 (STRCIN_R01298, A0A7K8EVF3)
  an N-acetyl-alpha-D-galactosaminyl derivative + UDP-alpha-D-galactose = a beta-D-galactosyl-(1->3)-N-acetyl-alpha-D-galactosaminyl derivative + UDP + H(+) [RHEA:15621]
Member: alpha-1,6-mannosyl-glycoprotein 6-beta-N-acetylglucosaminyltransferase (EC 2.4.1.155). Genes: Mgat5b (STRCIN_R10101, A0A7K8EW99), Mgat5_1 (STRCIN_R13216, A0A7K8FSR0)
  N(4)-{beta-D-GlcNAc-(1->2)-[beta-D-GlcNAc-(1->4)]-alpha-D-Man-(1->3)-[beta-D-GlcNAc-(1->2)-alpha-D-Man-(1->6)]-beta-D-Man-(1->4)-beta-D-GlcNAc-(1->4)-beta-D-GlcNAc}-L-asparaginyl-[protein] + UDP-N-acetyl-alpha-D-glucosamine = N(4)-{beta-D-GlcNAc-(1->2)-[beta-D-GlcNAc-(1->4)]-alpha-D-Man-(1->3)-[beta-D-GlcNAc-(1->2)-[beta-D-GlcNAc-(1->6)]-alpha-D-Man-(1->6)]-beta-D-Man-(1->4)-beta-D-GlcNAc-(1->4)-beta-D-GlcNAc}-L-asparaginyl-[protein] + UDP + H(+) [RHEA:16921]
Member: N-acetyllactosamine synthase (EC 2.4.1.90). Genes: B4galt2 (STRCIN_R05127, A0A7K8F1G5), B4galt4 (STRCIN_R00790, A0A7K8FJL5), B4galt1 (STRCIN_R10246, A0A7K8FTE6)
  N-acetyl-D-glucosamine + UDP-alpha-D-galactose = beta-D-galactosyl-(1->4)-N-acetyl-D-glucosamine + UDP + H(+) [RHEA:17745]
Member: dolichyl-phosphate beta-D-mannosyltransferase (EC 2.4.1.83). Genes: Dpm1 (STRCIN_R00290, A0A7K8FZW2)
  a di-trans,poly-cis-dolichyl phosphate + GDP-alpha-D-mannose = a di-trans,poly-cis-dolichyl beta-D-mannosyl phosphate + GDP [RHEA:21184]
Member: dolichyl-diphosphooligosaccharide--protein glycotransferase (EC 2.4.99.18). Genes: Stt3b (STRCIN_R12873, A0A7K8EW65), Stt3a (STRCIN_R03737, A0A7K8FIS0)
  a di-trans,poly-cis-dolichyl diphosphooligosaccharide + L-asparaginyl-[protein] = N(4)-(oligosaccharide-(1->4)-N-acetyl-beta-D-glucosaminyl-(1->4)-N-acetyl-beta-D-glucosaminyl)-L-asparaginyl-[protein] + a di-trans,poly-cis-dolichyl diphosphate + H(+) [RHEA:22980]
Member: galactosylgalactosylxylosylprotein 3-beta-glucuronosyltransferase (EC 2.4.1.135). Genes: B3gat2 (STRCIN_R14422, A0A7K8F5J9), B3gat1_0 (STRCIN_R06857, A0A7K8FBB2), B3gat1_1 (STRCIN_R05243, A0A7K8FJJ2)
  3-O-(beta-D-galactosyl-(1->3)-beta-D-galactosyl-(1->4)-beta-D-xylosyl)-L-seryl-[protein] + UDP-alpha-D-glucuronate = 3-O-(beta-D-GlcA-(1->3)-beta-D-Gal-(1->3)-beta-D-Gal-(1->4)-beta-D-Xyl)-L-seryl-[protein] + UDP + H(+) [RHEA:24168]
Member: GDP-Man:Man2GlcNAc2-PP-dolichol alpha-1,6-mannosyltransferase (EC 2.4.1.257); GDP-Man:Man1GlcNAc2-PP-dolichol alpha-1,3-mannosyltransferase (EC 2.4.1.132). Genes: Alg2 (STRCIN_R03634, A0A7K8FPX7)
  an alpha-D-Man-(1->3)-beta-D-Man-(1->4)-beta-D-GlcNAc-(1->4)-alpha-D-GlcNAc-diphospho-di-trans,poly-cis-dolichol + GDP-alpha-D-mannose = an alpha-D-Man-(1->3)-[alpha-D-Man-(1->6)]-beta-D-Man-(1->4)-beta-D-GlcNAc-(1->4)-alpha-D-GlcNAc-diphospho-di-trans,poly-cis-dolichol + GDP + H(+) [RHEA:29519]
  a beta-D-Man-(1->4)-beta-D-GlcNAc-(1->4)-alpha-D-GlcNAc-diphospho-di-trans,poly-cis-dolichol + GDP-alpha-D-mannose = an alpha-D-Man-(1->3)-beta-D-Man-(1->4)-beta-D-GlcNAc-(1->4)-alpha-D-GlcNAc-diphospho-di-trans,poly-cis-dolichol + GDP + H(+) [RHEA:29515]
  a beta-D-Man-(1->4)-beta-D-GlcNAc-(1->4)-alpha-D-GlcNAc-diphospho-di-trans,poly-cis-dolichol + GDP-alpha-D-mannose = an alpha-D-Man-(1->6)-beta-D-Man-(1->4)-beta-D-GlcNAc-(1->4)-alpha-D-GlcNAc-diphospho-di-trans,poly-cis-dolichol + GDP + H(+) [RHEA:79023]
  an alpha-D-Man-(1->6)-beta-D-Man-(1->4)-beta-D-GlcNAc-(1->4)-alpha-D-GlcNAc-diphospho-di-trans,poly-cis-dolichol + GDP-alpha-D-mannose = an alpha-D-Man-(1->3)-[alpha-D-Man-(1->6)]-beta-D-Man-(1->4)-beta-D-GlcNAc-(1->4)-alpha-D-GlcNAc-diphospho-di-trans,poly-cis-dolichol + GDP + H(+) [RHEA:79027]
Member: GDP-Man:Man3GlcNAc2-PP-dolichol alpha-1,2-mannosyltransferase (EC 2.4.1.131). Genes: Alg11 (STRCIN_R14354, A0A7K8F5L6)
  an alpha-D-Man-(1->3)-[alpha-D-Man-(1->6)]-beta-D-Man-(1->4)-beta-D-GlcNAc-(1->4)-alpha-D-GlcNAc-diphospho-di-trans,poly-cis-dolichol + 2 GDP-alpha-D-mannose = an alpha-D-Man-(1->2)-alpha-D-Man-(1->2)-alpha-D-Man-(1->3)-[alpha-D-Man-(1->6)]-beta-D-Man-(1->4)-beta-D-GlcNAc-(1->4)-alpha-D-GlcNAc-diphospho-di-trans,poly-cis-dolichol + 2 GDP + 2 H(+) [RHEA:29523]
Member: dolichyl-P-Man:Man5GlcNAc2-PP-dolichol alpha-1,3-mannosyltransferase (EC 2.4.1.258). Genes: Alg3 (STRCIN_R03260, A0A7K8FD27)
  an alpha-D-Man-(1->2)-alpha-D-Man-(1->2)-alpha-D-Man-(1->3)-[alpha-D-Man-(1->6)]-beta-D-Man-(1->4)-beta-D-GlcNAc-(1->4)-alpha-D-GlcNAc-diphospho-di-trans,poly-cis-dolichol + a di-trans,poly-cis-dolichyl beta-D-mannosyl phosphate = an alpha-D-Man-(1->2)-alpha-D-Man-(1->2)-alpha-D-Man-(1->3)-[alpha-D-Man-(1->3)-alpha-D-Man-(1->6)]-beta-D-Man-(1->4)-beta-D-GlcNAc-(1->4)-alpha-D-GlcNAc-diphospho-di-trans,poly-cis-dolichol + a di-trans,poly-cis-dolichyl phosphate + H(+) [RHEA:29527]
Member: dolichyl-P-Man:Man7GlcNAc2-PP-dolichol alpha-1,6-mannosyltransferase (EC 2.4.1.260). Genes: Alg12 (STRCIN_R06125, A0A7K8FCG9)
  an alpha-D-Man-(1->2)-alpha-D-Man-(1->2)-alpha-D-Man-(1->3)-[alpha-D-Man-(1->2)-alpha-D-Man-(1->3)-alpha-D-Man-(1->6)]-beta-D-Man-(1->4)-beta-D-GlcNAc-(1->4)-alpha-D-GlcNAc-diphospho-di-trans,poly-cis-dolichol + a di-trans,poly-cis-dolichyl beta-D-mannosyl phosphate = an alpha-D-Man-(1->2)-alpha-D-Man-(1->2)-alpha-D-Man-(1->3)-[alpha-D-Man-(1->2)-alpha-D-Man-(1->3)-[alpha-D-Man-(1->6)]-alpha-D-Man-(1->6)]-beta-D-Man-(1->4)-beta-D-GlcNAc-(1->4)-alpha-D-GlcNAc-diphospho-di-trans,poly-cis-dolichol + a di-trans,poly-cis-dolichyl phosphate + H(+) [RHEA:29535]
Member: dolichyl-P-Glc:Man9GlcNAc2-PP-dolichol alpha-1,3-glucosyltransferase (EC 2.4.1.267). Genes: Alg6 (STRCIN_R10901, A0A7K8F3I8)
  an alpha-D-Man-(1->2)-alpha-D-Man-(1->2)-alpha-D-Man-(1->3)-[alpha-D-Man-(1->2)-alpha-D-Man-(1->3)-[alpha-D-Man-(1->2)-alpha-D-Man-(1->6)]-alpha-D-Man-(1->6)]-beta-D-Man-(1->4)-beta-D-GlcNAc-(1->4)-alpha-D-GlcNAc-diphospho-di-trans,poly-cis-dolichol + a di-trans,poly-cis-dolichyl beta-D-glucosyl phosphate = an alpha-D-Glc-(1->3)-alpha-D-Man-(1->2)-alpha-D-Man-(1->2)-alpha-D-Man-(1->3)-[alpha-D-Man-(1->2)-alpha-D-Man-(1->3)-[alpha-D-Man-(1->2)-alpha-D-Man-(1->6)]-alpha-D-Man-(1->6)]-beta-D-Man-(1->4)-beta-D-GlcNAc-(1->4)-alpha-D-GlcNAc-diphospho-di-trans,poly-cis-dolichol + a di-trans,poly-cis-dolichyl phosphate + H(+) [RHEA:30635]
Member: glucosylceramide beta-1,4-galactosyltransferase (EC 2.4.1.274). Genes: B4galt5 (STRCIN_R11668, A0A7K8FGI3), B4galt6 (STRCIN_R02677, A0A7K8FMH3)
  a beta-D-glucosyl-(1<->1')-N-acylsphing-4-enine + UDP-alpha-D-galactose = a beta-D-Gal-(1->4)-beta-D-Glc-(1<->1)-Cer(d18:1(4E)) + UDP + H(+) [RHEA:31495]
Member: protein O-mannose beta-1,4-N-acetylglucosaminyltransferase (EC 2.4.1.312). Genes: Pomgnt2 (STRCIN_R02997, A0A7K8F3V6)
  3-O-(alpha-D-mannosyl)-L-threonyl-[protein] + UDP-N-acetyl-alpha-D-glucosamine = 3-O-(N-acetyl-beta-D-glucosaminyl-(1->4)-alpha-D-mannosyl)-L-threonyl-[protein] + UDP + H(+) [RHEA:37663]
Member. Genes: B4gat1 (STRCIN_R02989, A0A7K8FB43)
  3-O-[beta-D-Xyl-(1->4)-Rib-ol-P-Rib-ol-P-3-beta-D-GalNAc-(1->3)-beta-D-GlcNAc-(1->4)-(O-6-P-alpha-D-Man)]-Thr-[protein] + UDP-alpha-D-glucuronate = 3-O-[beta-D-GlcA-(1->3)-beta-D-Xyl-(1->4)-Rib-ol-P-Rib-ol-P-3-beta-D-GalNAc-(1->3)-beta-D-GlcNAc-(1->4)-(O-6-P-alpha-D-Man)]-Thr-[protein] + UDP + H(+) [RHEA:46860]
Member: polypeptide N-acetylgalactosaminyltransferase (EC 2.4.1.41). Genes: Galnt11 (STRCIN_R04018, A0A7K8EWI6), Galnt14 (STRCIN_R00406, A0A7K8F1Z2), Galnt3 (STRCIN_R03336, A0A7K8FE32), Galnt10 (STRCIN_R05041, A0A7K8FHC9), Galnt16 (STRCIN_R14286, A0A7K8FIJ9), Galnt7 (STRCIN_R11173, A0A7K8FIR8), Galntl6 (STRCIN_R11169, A0A7K8FJ83), Galnt6 (STRCIN_R12172, A0A7K8FM79), Galnt2 (STRCIN_R07859, A0A7K8FS11)
  L-threonyl-[protein] + UDP-N-acetyl-alpha-D-galactosamine = a 3-O-[N-acetyl-alpha-D-galactosaminyl]-L-threonyl-[protein] + UDP + H(+) [RHEA:52424]
  L-seryl-[protein] + UDP-N-acetyl-alpha-D-galactosamine = a 3-O-[N-acetyl-alpha-D-galactosaminyl]-L-seryl-[protein] + UDP + H(+) [RHEA:23956]
Member: ditrans,polycis-polyprenyl diphosphate synthase [(2E,6E)-farnesyl diphosphate specific] (EC 2.5.1.87). Genes: Nus1 (STRCIN_R06610, A0A7K8FEH7)
  n isopentenyl diphosphate + (2E,6E)-farnesyl diphosphate = a di-trans,poly-cis-polyprenyl diphosphate + n diphosphate [RHEA:53008]
Member: dolichyl-phosphate-mannose--protein mannosyltransferase (EC 2.4.1.109). Genes: Pomt1 (STRCIN_R06115, A0A7K8FIR2)
  a di-trans,poly-cis-dolichyl beta-D-mannosyl phosphate + L-threonyl-[protein] = 3-O-(alpha-D-mannosyl)-L-threonyl-[protein] + a di-trans,poly-cis-dolichyl phosphate + H(+) [RHEA:53396]
  a di-trans,poly-cis-dolichyl beta-D-mannosyl phosphate + L-seryl-[protein] = 3-O-(alpha-D-mannosyl)-L-seryl-[protein] + a di-trans,poly-cis-dolichyl phosphate + H(+) [RHEA:17377]
Member. Genes: Pomgnt1 (STRCIN_R06242, A0A7K8FQY1)
  3-O-(alpha-D-mannosyl)-L-threonyl-[protein] + UDP-N-acetyl-alpha-D-glucosamine = 3-O-(N-acetyl-beta-D-glucosaminyl-(1->2)-alpha-D-mannosyl)-L-threonyl-[protein] + UDP + H(+) [RHEA:54128]
Member. Genes: Fut7 (STRCIN_R02416, A0A7K8FU55)
  an N-acetyl-alpha-neuraminyl-(2->3)-beta-D-galactosyl-(1->4)-N-acetyl-beta-D-glucosaminyl derivative + GDP-beta-L-fucose = an alpha-Neu5Ac-(2->3)-beta-D-Gal-(1->4)-[alpha-L-Fuc-(1->3)]-beta-D-GlcNAc derivative + GDP + H(+) [RHEA:56076]
Member: 4-galactosyl-N-acetylglucosaminide 3-alpha-L-fucosyltransferase (EC 2.4.1.152). Genes: Fut9 (STRCIN_R15033, A0A7K8F3G9)
  an N-acetyl-alpha-neuraminyl-(2->3)-beta-D-galactosyl-(1->4)-N-acetyl-beta-D-glucosaminyl derivative + GDP-beta-L-fucose = an alpha-Neu5Ac-(2->3)-beta-D-Gal-(1->4)-[alpha-L-Fuc-(1->3)]-beta-D-GlcNAc derivative + GDP + H(+) [RHEA:56076]
  a beta-D-galactosyl-(1->4)-N-acetyl-beta-D-glucosaminyl derivative + GDP-beta-L-fucose = a beta-D-galactosyl-(1->4)-[alpha-L-fucosyl-(1->3)]-N-acetyl-beta-D-glucosaminyl derivative + GDP + H(+) [RHEA:14257]
  a neolactoside nLc4Cer + GDP-beta-L-fucose = a neolactoside III(3)-alpha-Fuc-nLc4Cer + GDP + H(+) [RHEA:48376]
  an alpha-Neu5Ac-(2->3)-beta-D-Gal-(1->4)-beta-D-GlcNAc-(1->3)-beta-D-Gal-(1->4)-beta-D-GlcNAc derivative + GDP-beta-L-fucose = an alpha-Neu5Ac-(2->3)-beta-D-Gal-(1->4)-beta-D-GlcNAc-(1->3)-beta-D-Gal-(1->4)-[alpha-L-Fuc-(1->3)]-beta-D-GlcNAc derivative + GDP + H(+) [RHEA:68044]
  alpha-N-glycoloylneuraminosyl-(2->3)-beta-D-galactosyl-(1->4)-N-acetyl-beta-D-glucosaminyl-(1->3)-beta-D-galactosyl-(1->4)-N-acetyl-beta-D-glucosaminyl-(1->3)-beta-D-galactosyl-(1->4)-beta-D-glucosyl-(1<->1')-ceramide + GDP-beta-L-fucose = alpha-N-glycoloylneuraminosyl-(2->3)-beta-D-galactosyl-(1->4)-N-acetyl-beta-D-glucosaminyl-(1->3)-beta-D-galactosyl-(1->4)-[alpha-L-fucosyl-(1->3)]-N-acetyl-beta-D-glucosaminyl-(1->3)-beta-D-galactosyl-(1->4)-beta-D-glucosyl-(1<->1')-ceramide + GDP + H(+) [RHEA:48388]
  alpha-D-galactosyl-(1->3)-beta-D-galactosyl-(1->4)-N-acetyl-beta-D-glucosaminyl-(1->3)-beta-D-galactosyl-(1->4)-beta-D-glucosyl-(1<->1')-ceramide + GDP-beta-L-fucose = a neolactoside IV(3)-alpha-Gal,III(3)-alpha-Fuc-nLc4Cer + GDP + H(+) [RHEA:48380]
  an alpha-L-Fuc-(1->2)-beta-D-Gal-(1->4)-beta-D-GlcNAc derivative + GDP-beta-L-fucose = an alpha-L-Fuc-(1->2)-beta-D-Gal-(1->4)-[alpha-L-Fuc-(1->3)]-beta-D-GlcNAc derivative + GDP + H(+) [RHEA:77191]
  beta-D-Gal-(1->4)-beta-D-GlcNAc-(1->3)-beta-D-Gal-(1->4)-D-Glc + GDP-beta-L-fucose = beta-D-Gal-(1->4)-[alpha-L-Fuc-(1->3)]-beta-D-GlcNAc-(1->3)-beta-D-Gal-(1->4)-D-Glc + GDP + H(+) [RHEA:77187]
Member: 4-galactosyl-N-acetylglucosaminide 3-alpha-L-fucosyltransferase (EC 2.4.1.152); 3-galactosyl-N-acetylglucosaminide 4-alpha-L-fucosyltransferase (EC 2.4.1.65). Genes: Fut3 (STRCIN_R10050, A0A7K8FTL8)
  an N-acetyl-alpha-neuraminyl-(2->3)-beta-D-galactosyl-(1->4)-N-acetyl-beta-D-glucosaminyl derivative + GDP-beta-L-fucose = an alpha-Neu5Ac-(2->3)-beta-D-Gal-(1->4)-[alpha-L-Fuc-(1->3)]-beta-D-GlcNAc derivative + GDP + H(+) [RHEA:56076]
  a beta-D-galactosyl-(1->4)-N-acetyl-beta-D-glucosaminyl derivative + GDP-beta-L-fucose = a beta-D-galactosyl-(1->4)-[alpha-L-fucosyl-(1->3)]-N-acetyl-beta-D-glucosaminyl derivative + GDP + H(+) [RHEA:14257]
  an alpha-Neu5Ac-(2->3)-beta-D-Gal-(1->4)-beta-D-GlcNAc-(1->3)-beta-D-Gal-(1->4)-[alpha-L-Fuc-(1->3)]-beta-D-GlcNAc derivative + GDP-beta-L-fucose = an alpha-Neu5Ac-(2->3)-beta-D-Gal-(1->4)-[alpha-L-Fuc-(1->3)]-beta-D-GlcNAc-(1->3)-beta-D-Gal-(1->4)-[alpha-L-Fuc-(1->3)]-beta-D-GlcNAc derivative + GDP + H(+) [RHEA:52864]
  beta-D-galactosyl-(1->4)-N-acetyl-D-glucosamine + GDP-beta-L-fucose = beta-D-galactosyl-(1->4)-[alpha-L-fucosyl-(1->3)]-N-acetyl-D-glucosamine + GDP + H(+) [RHEA:62824]
  a beta-D-galactosyl-(1->3)-N-acetyl-beta-D-glucosaminyl derivative + GDP-beta-L-fucose = a beta-D-galactosyl-(1->3)-[alpha-L-fucosyl-(1->4)]-N-acetyl-beta-D-glucosaminyl derivative + GDP + H(+) [RHEA:23628]
  an alpha-Neu5Ac-(2->3)-beta-D-Gal-(1->3)-D-GlcNAc derivative + GDP-beta-L-fucose = an alpha-Neu5Ac-(2->3)-beta-D-Gal-(1->3)-[alpha-L-Fuc-(1->4)]-beta-D-GlcNAc derivative + GDP + H(+) [RHEA:62904]
Member: 4-galactosyl-N-acetylglucosaminide 3-alpha-L-fucosyltransferase (EC 2.4.1.152). Genes: Fut4 (STRCIN_R15205, A0A7K8F8A3)
  an N-acetyl-alpha-neuraminyl-(2->3)-beta-D-galactosyl-(1->4)-N-acetyl-beta-D-glucosaminyl derivative + GDP-beta-L-fucose = an alpha-Neu5Ac-(2->3)-beta-D-Gal-(1->4)-[alpha-L-Fuc-(1->3)]-beta-D-GlcNAc derivative + GDP + H(+) [RHEA:56076]
  a beta-D-galactosyl-(1->4)-N-acetyl-beta-D-glucosaminyl derivative + GDP-beta-L-fucose = a beta-D-galactosyl-(1->4)-[alpha-L-fucosyl-(1->3)]-N-acetyl-beta-D-glucosaminyl derivative + GDP + H(+) [RHEA:14257]
  an alpha-Neu5Ac-(2->3)-beta-D-Gal-(1->4)-beta-D-GlcNAc-(1->3)-beta-D-Gal-(1->4)-beta-D-GlcNAc derivative + GDP-beta-L-fucose = an alpha-Neu5Ac-(2->3)-beta-D-Gal-(1->4)-beta-D-GlcNAc-(1->3)-beta-D-Gal-(1->4)-[alpha-L-Fuc-(1->3)]-beta-D-GlcNAc derivative + GDP + H(+) [RHEA:68044]
  an alpha-Neu5Ac-(2->3)-beta-D-Gal-(1->4)-beta-D-GlcNAc6S derivative + GDP-beta-L-fucose = an alpha-Neu5Ac-(2->3)-beta-D-Gal-(1->4)-[alpha-L-Fuc-(1->3)]-beta-D-GlcNAc6S derivative + GDP + H(+) [RHEA:62004]
Member. Genes: Uggt1 (STRCIN_R10809, A0A7K8EVV5)
  N(4)-(alpha-D-Man-(1->2)-alpha-D-Man-(1->2)-alpha-D-Man-(1->3)-[alpha-D-Man-(1->2)-alpha-D-Man-(1->3)-[alpha-D-Man-(1->2)-alpha-D-Man-(1->6)]-alpha-D-Man-(1->6)]-beta-D-Man-(1->4)-beta-D-GlcNAc-(1->4)-beta-D-GlcNAc)-L-asparaginyl-[protein] (N-glucan mannose isomer 9A1,2,3B1,2,3) + UDP-alpha-D-glucose = N(4)-(alpha-D-Glc-(1->3)-alpha-D-Man-(1->2)-alpha-D-Man-(1->2)-alpha-D-Man-(1->3)-[alpha-D-Man-(1->2)-alpha-D-Man-(1->3)-[alpha-D-Man-(1->2)-alpha-D-Man-(1->6)]-alpha-D-Man-(1->6)]-beta-D-Man-(1->4)-beta-D-GlcNAc-(1->4)-beta-D-GlcNAc)-L-asparaginyl-[protein] + UDP + H(+) [RHEA:61304]
Member: peptide-O-fucosyltransferase (EC 2.4.1.221). Genes: Fut10 (STRCIN_R07367, A0A7K8FJA5), Fut11 (STRCIN_R12421, A0A7K8FTX3)
  L-seryl-[protein] + GDP-beta-L-fucose = 3-O-(alpha-L-fucosyl)-L-seryl-[protein] + GDP + H(+) [RHEA:63644]
  L-threonyl-[protein] + GDP-beta-L-fucose = 3-O-(alpha-L-fucosyl)-L-threonyl-[protein] + GDP + H(+) [RHEA:70491]
Member: peptide-O-fucosyltransferase (EC 2.4.1.221). Genes: Pofut1 (STRCIN_R12140, A0A7K8FH59)
  L-threonyl-[protein] + GDP-beta-L-fucose = 3-O-(alpha-L-fucosyl)-L-threonyl-[protein] + GDP + H(+) [RHEA:70491]
  L-seryl-[protein] + GDP-beta-L-fucose = 3-O-(alpha-L-fucosyl)-L-seryl-[protein] + GDP + H(+) [RHEA:63644]
Member: polyprenal reductase (EC 1.3.1.94); 3-oxo-5alpha-steroid 4-dehydrogenase (NADP(+)) (EC 1.3.1.22). Genes: Srd5a3 (STRCIN_R08167, A0A7K8FSF1)
  a di-trans,poly-cis-dolichal + NADP(+) = a di-trans,poly-cis-polyprenal + NADPH + H(+) [RHEA:80727]
  17beta-hydroxy-5alpha-androstan-3-one + NADP(+) = testosterone + NADPH + H(+) [RHEA:50820]
  androst-4-ene-3,17-dione + NADPH + H(+) = 5alpha-androstan-3,17-dione + NADP(+) [RHEA:50816]
  a 3-oxo-5alpha-steroid + NADP(+) = a 3-oxo-Delta(4)-steroid + NADPH + H(+) [RHEA:54384]
Other members. Genes: Magt1 (STRCIN_R00337, A0A7K8EVJ1), Ogt (STRCIN_R04607, A0A7K8EZF0), Galnt9 (STRCIN_R13340, A0A7K8F1V0), Dad1 (STRCIN_R08967, A0A7K8F2E8), Tmtc4 (STRCIN_R13287, A0A7K8F452), Galnt4 (STRCIN_R15093, A0A7K8F4V9), Tmtc3 (STRCIN_R02626, A0A7K8F4X3), Pomt2 (STRCIN_R07723, A0A7K8FC36), Dpm2 (STRCIN_R05484, A0A7K8FD02), Rpn1 (STRCIN_R06418, A0A7K8FGV3), Ostc (STRCIN_R02016, A0A7K8FHX7), Alg9 (STRCIN_R05015, A0A7K8FIA1), B4galt3 (STRCIN_R05242, A0A7K8FJI0), Ddost_1 (STRCIN_R15891, A0A7K8FME1), Ddost_0 (STRCIN_R06530, A0A7K8FMF5), Tmtc1 (STRCIN_R09935, A0A7K8FPF5), Ext1 (STRCIN_R07342, A0A7K8FR55), Tmtc2 (STRCIN_R14997, A0A7K8FRM9), Tusc3 (STRCIN_R08165, A0A7K8FS77), Ext1c (STRCIN_R03410, A0A7K8FSX7), Rpn2 (STRCIN_R01895, A0A7K8FVH0), Dpm3 (STRCIN_R15097, A0A7K8FWG7), Galnt1 (STRCIN_R08621, A0A7K8FXW9)
